Organism: Rattus norvegicus (translated from human by orthology)

Regulation collected from pathway and interaction resources:
- Foxp3 regulates transcription of [this gene product] [HTRIdb; PMID 20554955]

Target: Ccdc66
Identifier: D3ZB56